Ether lipid metabolism - Prunus avium (sweet cherry)
KEGG pathway pavi00565
Organism: Prunus avium (sweet cherry) (Eukaryotes > Plants > Eudicots > Rose family)
The steps and any description are KEGG's general ones. This genome's genes are matched to them by orthology.
Class: Metabolism > Lipid metabolism

## Reactions
- O-1-Alk-1-enyl-2-acyl-sn-glycero-3-phosphoethanolamine => 1-(1-Alkenyl)-sn-glycero-3-phosphoethanolamine. O-1-Alk-1-enyl-2-acyl-sn-glycero-3-phosphoethanolamine + H2O <=> 1-(1-Alkenyl)-sn-glycero-3-phosphoethanolamine + Carboxylate (R07379, EC 3.1.1.4). Catalysed by secretory phospholipase A2: PLA2-ALPHA (110766183); TAG lipase / steryl ester hydrolase / phospholipase A2 / LPA acyltransferase: SDP1 (110770245).
- O-1-Alk-1-enyl-2-acyl-sn-glycero-3-phosphoethanolamine => 1-Alkenyl-2-acylglycerol. O-1-Alk-1-enyl-2-acyl-sn-glycero-3-phosphoethanolamine + H2O <=> 1-Alkenyl-2-acylglycerol + Ethanolamine phosphate (R07381, EC 3.1.4.3). Catalysed by phospholipase C: 110752694.
- O-1-Alk-1-enyl-2-acyl-sn-glycero-3-phosphoethanolamine <=> 1-Alkenyl-2-acylglycerol. O-1-Alk-1-enyl-2-acyl-sn-glycero-3-phosphoethanolamine + CMP <=> 1-Alkenyl-2-acylglycerol + CDP-ethanolamine (R07384, EC 2.7.8.1). Catalysed by ethanolaminephosphotransferase: 110768488.
- 1-Radyl-2-acyl-sn-glycero-3-phosphocholine => 1-Organyl-2-lyso-sn-glycero-3-phosphocholine. 1-Radyl-2-acyl-sn-glycero-3-phosphocholine + H2O <=> 1-Organyl-2-lyso-sn-glycero-3-phosphocholine + Carboxylate (R07387, EC 3.1.1.4). Catalysed by secretory phospholipase A2: PLA2-ALPHA; TAG lipase / steryl ester hydrolase / phospholipase A2 / LPA acyltransferase: SDP1.
- 1-Alkyl-2-acylglycerol => 1-Alkyl-2-acylglycerophosphoethanolamine. CDP-ethanolamine + 1-Alkyl-2-acylglycerol <=> CMP + 1-Alkyl-2-acylglycerophosphoethanolamine (R06364, EC 2.7.8.1). Catalysed by ethanolaminephosphotransferase: 110768488.
